L-ascorbate biosynthesis I (L-galactose pathway)

Organism: Dianthus caryophyllus
Source: CarnationCyc enzyme list, placed on PMN pathways by enzyme name (computationally predicted pathway/genome database)

Identifier: PWY-882
Synonyms: vitamin C biosynthesis; ascorbic acid biosynthesis; L-ascorbic acid biosynthesis I; Smirnoff-Wheeler pathway
Pathway class: Ascorbate Biosynthesis
Evidence in the reference record: computational

Summary (from the reference record of this pathway):
Ascorbate (vitamin C) is an important antioxidant and an enzyme cofactor. Higher plants and higher animals (but not humans) can synthesize ascorbate. Plants provide the major dietary vitamin C source for humans. The plant ascorbate biosynthesis pathways have only been recently proposed. They differ from what was found in mammals. About the different routes of ascorbate biosynthesis in plants: The existence of alternative routes in plants and the contribution of each route to ascorbate biosynthesis in vivo have been under debate. Wheeler et al originally proposed a so called linear L-galactose pathway (depicted here) that will require PMI (phosphomannose isomerase), PMM (phosphomannomutase) and VTC1 (GDP-D-mannose pyrophosphorylase) among the others [PMID 9620799]. The failure of detecting PMI activity in many plants in the past has prompted the search for alternative routes and the subsequent proposal of the L-gulose pathway (see L-ascorbate biosynthesis II (plants, L-gulose pathway)) [PMID 12954627], VTC2 cycle (see VTC2 cycle) [PMID 17485667], and extended VTC2 cycle (see extended VTC2 cycle) [PMID 17950389]. However, the recent detection of PMI activity in Arabidopsis, the lower ascorbate contents observed in a PMI silencing line of tobacco, and conversely the higher ascorbate contents obtained in a PMI over-expressing line, and the lower ascorbate levels in the Arabidopsis VTC1 mutants all argue in favor of the linear L-galactose pathway (reviewed in [PMID 18824398]). Another controversial is on VTC2/VTC5. Two activities of VTC2 have been reported, GDP-L-galactose phosphorylase and GDP-L-galactose: hexose-1-P guanylyltransferase. One study suggested the major activity of VTC2 being the guanylyltransferase activity [PMID 17485667], whereas another study suggested phosphorylase being the major activity of VTC2 [PMID 17462988]. The guanylyltransferase activity is critical for the VTC2 cycle and the extended VTC2 cycle. Nonetheless, both activities lead to the formation of L-galactose-1-P, an intermediate in the L-galactose pathway. Arabidopsis double mutants of VTC2/VTC5 are seedling lethal, which can be rescued by supplementation with L-galactose [PMID 17877701]. It demonstrates that the L-galactose pathway is a critical source of ascorbate, at least in Arabidopsis. The extended VTC2 cycle, includes an extra yet unidentified enzyme in comparison with the VTC2 cycle. The putative GDP-D-mannose 2"-epimerase catalyzes the reversible conversion of GDP-D-glucose to GDP-D-mannose. GDP-D-glucose, that can be formed by VTC2, strongly inhibits the GDP-D-mannose 3",5"-epimerase, another enzyme in the VTC2 cycle. Thus, the conversion of the "toxic" GDP-D-glucose by the extended VTC2 cycle puts the pathway in favor over the original VTC2 cycle (reviewed in [PMID 17950389]). In addition, the extended VTC2 cycle can make direct use of D-glucose-1-P which is derived from photosynthesis. The intermediate GDP-sugars in ascorbate biosynthesis are also substrates for cell wall polysaccharides and protein glycosylation. Regulation of ascorbate biosynthesis: Ascorabte biosynthesis is regulated at multiple levels (reviewed in [PMID 18824398]). Jasmonates, which have been shown to increase ascorbate levels in Arabidopsis, were found to induce expression of several genes in the ascorbate biosynthesis pathway, including VTC1, GME (GDP-D-mannose 3",5"-epimerase), and VTC2/VTC5. In addition, VTC2/VTC5, VTC4 (L-galactose-1-P phosphatase), and L-galactono-1,4-lactone dehydrogenase which catalyzes the last step of the L-galactose pathway, were shown regulated by light. The enzyme activity of GME was found under feedback inhibition. Feedback inhibition of VTC2, not at the enzyme activity level, were indicated at the transcriptional level. Experiments with Arabidopsis cell suspension culture indicate that the rate limiting step in ascorbate biosynthesis occurs between D-mannose and L-galactose [PMID 10517845, 16413588]. GME possibly catalyzes the rate limiting step in this pathway [PMID 16413588].

Reactions in order:
1. β-D-fructofuranose 6-phosphate <=> D-mannopyranose 6-phosphate (EC 5.3.1.8; MANNPISOM-RXN)
   enzyme: mannose-6-phosphate isomerase, encoded by DCA26143, DCA51830, DCA20784, DCA56739
2. D-mannopyranose 6-phosphate => α-D-mannose 1-phosphate (EC 5.4.2.8; PHOSMANMUT-RXN)
   enzyme: phosphomannomutase, encoded by DCA19197, DCA55513, DCA12576, DCA42615
3. H+ + α-D-mannose 1-phosphate + GTP => GDP-α-D-mannose + diphosphate (EC 2.7.7.13; 2.7.7.13-RXN)
   enzyme: mannose-1-phosphate guanylyltransferase, encoded by DCA18461, DCA55235, DCA41094, DCA29090, DCA12823, DCA34744
4. GDP-α-D-mannose <=> GDP-β-L-galactose (EC 5.1.3.18; RXN-1882)
   enzyme: GDP-D-mannose:GDP-L-gulose epimerase, encoded by DCA4984, DCA36666
5. GDP-β-L-galactose + phosphate => H+ + GDP + β-L-galactose 1-phosphate (EC 2.7.7.69; RXNQT-4141)
   enzyme: GDP-L-galactose phosphorylase, encoded by DCA20447, DCA58518
6. β-L-galactose 1-phosphate + H2O => L-galactopyranose + phosphate (EC 3.1.3.93; RXNQT-4142)
   enzyme: L-galactose 1-phosphate phosphatase, encoded by DCA43691, DCA33491
7. L-galactopyranose + NAD+ => H+ + L-galactono-1,4-lactone + NADH (EC 1.1.1.316; RXN-1884)
   enzyme: L-galactose dehydrogenase, encoded by DCA37832, DCA30017, DCA16912
8. 2 oxidized c-type cytochrome + L-galactono-1,4-lactone => L-ascorbate + 2 reduced c-type cytochrome + 3 H+ (EC 1.3.2.3; GALACTONOLACTONE-DEHYDROGENASE-RXN)
   enzyme: L-galactono-1,4-lactone dehydrogenase, encoded by DCA2995, DCA24000

Genes (25): DCA26143, DCA51830, DCA20784, DCA56739, DCA19197, DCA55513, DCA12576, DCA42615, DCA18461, DCA55235, DCA41094, DCA29090, DCA12823, DCA34744, DCA4984, DCA36666, DCA20447, DCA58518, DCA43691, DCA33491, DCA37832, DCA30017, DCA16912, DCA2995, DCA24000
